Organism: Ploceus nigricollis. Proteins placed by automatic annotation (unreviewed entries).

Other members. Genes: Elp6 (PLONIG_R04014, A0A7L0Y6X9), Urm1 (PLONIG_R06094, A0A7L0YA42), Elp2 (PLONIG_R07033, A0A7L0YH85), Elp4 (PLONIG_R12370, A0A7L0YNQ8)

Pathway: 5-methoxycarbonylmethyl-2-thiouridine-tRNA biosynthesis (trna modification) in Ploceus nigricollis.
